# Streptomycin biosynthesis - Alistipes shahii
KEGG pathway ash00521
Organism: Alistipes shahii (Prokaryotes > Bacteria > Bacteroidota > Alistipes)
Genes are placed on KEGG's reference pathway by orthology. The organism may not use every step.
Class: Metabolism > Biosynthesis of other secondary metabolites

[dTDP-L-Rha biosynthesis, Glc-1P => dTDP-L-Rha (module M00793, complete in this genome)]
(1) D-Glucose 1-phosphate => dTDP-glucose. dTTP + D-Glucose 1-phosphate <=> Diphosphate + dTDP-glucose (R02328, EC 2.7.7.24). Catalysed by glucose-1-phosphate thymidylyltransferase: AL1_04490, AL1_18590.
(2) dTDP-glucose => dTDP-4-oxo-6-deoxy-D-glucose. dTDP-glucose <=> dTDP-4-oxo-6-deoxy-D-glucose + H2O (R06513, EC 4.2.1.46). Catalysed by dTDP-glucose 4,6-dehydratase: AL1_04460, AL1_18610.
(3) dTDP-4-oxo-6-deoxy-D-glucose <=> dTDP-4-dehydro-beta-L-rhamnose (R06514, EC 5.1.3.13). Catalysed by dTDP-4-dehydrorhamnose 3,5-epimerase: AL1_04480.
(4) dTDP-4-dehydro-beta-L-rhamnose => dTDP-L-rhamnose. dTDP-L-rhamnose + NADP+ <=> dTDP-4-dehydro-beta-L-rhamnose + NADPH + H+ (R02777, EC 1.1.1.133). Catalysed by dTDP-4-dehydrorhamnose reductase: AL1_04470.

[Further reactions]
  D-Glucose 1-phosphate <=> D-Glucose 6-phosphate (R08639, EC 5.4.2.2). Catalysed by phosphoglucomutase: AL1_27830.
  1D-myo-Inositol 3-phosphate => myo-Inositol. 1D-myo-Inositol 3-phosphate + H2O <=> myo-Inositol + Orthophosphate (R01187, EC 3.1.3.25). Catalysed by myo-inositol-1(or 4)-monophosphatase: AL1_05090.
  D-Glucose => D-Glucose 6-phosphate. ATP + D-Glucose <=> ADP + D-Glucose 6-phosphate (R00299, EC 2.7.1.2). Catalysed by glucokinase: AL1_01930, AL1_08270, AL1_11040.

[Other genes on the map]
  AL1_18330: dTDP-4-dehydrorhamnose 3,5-epimerase and related enzymes

[Modules complete in this genome]
  dTDP-L-Rha biosynthesis, Glc-1P => dTDP-L-Rha (M00793)
